Pathway: Xylene degradation - Pseudolysobacter antarcticus
KEGG pathway xbc00622
Organism: Pseudolysobacter antarcticus (Prokaryotes > Bacteria > other Gammaproteobacteria > Pseudolysobacter)
The steps and any description are KEGG's general ones. This genome's genes are matched to them by orthology.
Only part of this genome's gene assignments is listed here.
Class: Metabolism > Xenobiotics biodegradation and metabolism

[Reactions]
* 2-Hydroxy-2,4-pentadienoate => 4-Hydroxy-2-oxopentanoate. 2-Hydroxy-2,4-pentadienoate + H2O <=> 4-Hydroxy-2-oxopentanoate (R02601, EC 4.2.1.80). Catalysed by 2-keto-4-pentenoate hydratase: ELE36_02920.
* 2-Hydroxy-5-methyl-cis,cis-muconic semialdehyde => 2-Hydroxy-5-methyl-cis,cis-muconate. 2-Hydroxy-5-methyl-cis,cis-muconic semialdehyde + NAD+ + H2O <=> 2-Hydroxy-5-methyl-cis,cis-muconate + NADH + H+ (R05353, EC 1.2.1.85). Catalysed by aminomuconate-semialdehyde/2-hydroxymuconate-6-semialdehyde dehydrogenase: ELE36_12500.
